A KEGG organism pathway
Organism: Polymorphobacter sp. PAMC 29334 (Prokaryotes > Bacteria > Alphaproteobacteria > Polymorphobacter)
Genes are placed on KEGG's reference pathway by orthology. The organism may not use every step.
Only part of this genome's gene assignments is listed here.

Reactions:
- 2-Carboxy-2,5-dihydro-5-oxofuran-2-acetate <=> 2-Oxo-2,3-dihydrofuran-5-acetate. 2-Carboxy-2,5-dihydro-5-oxofuran-2-acetate <=> 2-Oxo-2,3-dihydrofuran-5-acetate + CO2 (R03470, EC 4.1.1.44). Catalysed by 4-carboxymuconolactone decarboxylase: KZX46_11140.
- 3,4-Dihydroxybenzoate => 4-Carboxy-2-hydroxymuconate semialdehyde. 3,4-Dihydroxybenzoate + Oxygen <=> 4-Carboxy-2-hydroxymuconate semialdehyde (R01632, EC 1.13.11.8). Catalysed by protocatechuate 4,5-dioxygenase, alpha chain: ligA (KZX46_07335); protocatechuate 4,5-dioxygenase, beta chain: KZX46_07330.
- Parapyruvate => Pyruvate. Parapyruvate <=> 2 Pyruvate (R00008, EC 4.1.3.17). Catalysed by 4-hydroxy-4-methyl-2-oxoglutarate aldolase: ligK (KZX46_07355).
- 4-Hydroxybenzoate <=> 3,4-Dihydroxybenzoate. 4-Hydroxybenzoate + Oxygen + NADPH + H+ <=> 3,4-Dihydroxybenzoate + NADP+ + H2O (R01298, EC 1.14.13.2). Catalysed by p-hydroxybenzoate 3-monooxygenase: pobA (KZX46_07320).
- 3-Hydroxypimeloyl-CoA => 3-Oxopimeloyl-CoA. 3-Hydroxypimeloyl-CoA + NAD+ <=> 3-Oxopimeloyl-CoA + NADH + H+ (R05305, EC 1.1.1.35). Catalysed by 3-hydroxyacyl-CoA dehydrogenase / enoyl-CoA hydratase / 3-hydroxybutyryl-CoA epimerase: KZX46_11320.
- Glutaryl-CoA => Crotonoyl-CoA. Glutaryl-CoA + Electron-transferring flavoprotein <=> Crotonoyl-CoA + Reduced electron-transferring flavoprotein + CO2 (R02488, EC 1.3.8.6). Catalysed by glutaryl-CoA dehydrogenase: KZX46_04870.
- Crotonoyl-CoA => (S)-3-Hydroxybutanoyl-CoA. (S)-3-Hydroxybutanoyl-CoA <=> Crotonoyl-CoA + H2O (R03026, EC 4.2.1.17). Catalysed by enoyl-CoA hydratase: KZX46_09505; 3-hydroxyacyl-CoA dehydrogenase / enoyl-CoA hydratase / 3-hydroxybutyryl-CoA epimerase: KZX46_11320.
- Acetoacetyl-CoA => Acetyl-CoA. 2 Acetyl-CoA <=> CoA + Acetoacetyl-CoA (R00238, EC 2.3.1.9). Catalysed by acetyl-CoA C-acetyltransferase: KZX46_04050, KZX46_04230, KZX46_08015, KZX46_08045, KZX46_09345, KZX46_11315, KZX46_15030, KZX46_19010.
- 2-Hydroxy-2-hydropyrone-4,6-dicarboxylate => 2-Pyrone-4,6-dicarboxylate. 2-Hydroxy-2-hydropyrone-4,6-dicarboxylate + NAD+ <=> 2-Pyrone-4,6-dicarboxylate + NADH + H+ (R04278, EC 1.1.1.312). Catalysed by 2-hydroxy-4-carboxymuconate semialdehyde hemiacetal dehydrogenase: KZX46_07325.
- 4-Carboxy-4-hydroxy-2-oxoadipate <=> Oxaloacetate + Pyruvate (R00350, EC 4.1.3.17). Catalysed by 4-hydroxy-4-methyl-2-oxoglutarate aldolase: ligK.
- 2-Hydroxy-2-hydropyrone-4,6-dicarboxylate => 2-Pyrone-4,6-dicarboxylate. 2-Hydroxy-2-hydropyrone-4,6-dicarboxylate + NADP+ <=> 2-Pyrone-4,6-dicarboxylate + NADPH + H+ (R04279, EC 1.1.1.312). Catalysed by 2-hydroxy-4-carboxymuconate semialdehyde hemiacetal dehydrogenase: KZX46_07325.

The pathway described above: Benzoate degradation - Polymorphobacter sp. PAMC 29334
KEGG pathway poq00362
Class: Metabolism > Xenobiotics biodegradation and metabolism
